IMP biosynthesis via de novo pathway in Acinetobacter gandensis

Class: Purine metabolism. Proteins placed by automatic annotation (unreviewed entries).

Sub-pathway: IMP from 5-formamido-1-(5-phospho-D-ribosyl)imidazole-4-carboxamide
Step 1 of 1: IMP cyclohydrolase (EC 3.5.4.10); phosphoribosylaminoimidazolecarboxamide formyltransferase (EC 2.1.2.3). Genes: purH (A9J31_12665, A0A1A7RDN9)
  IMP + H2O = 5-formamido-1-(5-phospho-D-ribosyl)imidazole-4-carboxamide [RHEA:18445]
  (6R)-10-formyltetrahydrofolate + 5-amino-1-(5-phospho-beta-D-ribosyl)imidazole-4-carboxamide = 5-formamido-1-(5-phospho-D-ribosyl)imidazole-4-carboxamide + (6S)-5,6,7,8-tetrahydrofolate [RHEA:22192]

Sub-pathway: N(1)-(5-phospho-D-ribosyl)glycinamide from 5-phospho-alpha-D-ribose 1-diphosphate
Step 1 of 2: amidophosphoribosyltransferase (EC 2.4.2.14). Genes: purF (A9J31_11945, A0A1A7RC37)
  5-phospho-beta-D-ribosylamine + L-glutamate + diphosphate = 5-phospho-alpha-D-ribose 1-diphosphate + L-glutamine + H2O [RHEA:14905]
Step 2 of 2: phosphoribosylamine--glycine ligase (EC 6.3.4.13). Genes: purD (A9J31_12660, A0A1A7RDX8)
  5-phospho-beta-D-ribosylamine + glycine + ATP = N(1)-(5-phospho-beta-D-ribosyl)glycinamide + ADP + phosphate + H(+) [RHEA:17453]

Sub-pathway: N(2)-formyl-N(1)-(5-phospho-D-ribosyl)glycinamide from N(1)-(5-phospho-D-ribosyl)glycinamide (10-formyl THF route)
Step 1 of 1: phosphoribosylglycinamide formyltransferase 1 (EC 2.1.2.2). Genes: purN (A9J31_06290, A0A1A7R9L5)
  N(1)-(5-phospho-beta-D-ribosyl)glycinamide + (6R)-10-formyltetrahydrofolate = N(2)-formyl-N(1)-(5-phospho-beta-D-ribosyl)glycinamide + (6S)-5,6,7,8-tetrahydrofolate + H(+) [RHEA:15053]

Sub-pathway: N(2)-formyl-N(1)-(5-phospho-D-ribosyl)glycinamide from N(1)-(5-phospho-D-ribosyl)glycinamide (formate route)
Step 1 of 1: phosphoribosylglycinamide formyltransferase 2 (EC 6.3.1.21). Genes: purT (A9J31_13215, A0A1A7RD76)
  N(1)-(5-phospho-beta-D-ribosyl)glycinamide + formate + ATP = N(2)-formyl-N(1)-(5-phospho-beta-D-ribosyl)glycinamide + ADP + phosphate + H(+) [RHEA:24829]

Sub-pathway: 5-amino-1-(5-phospho-D-ribosyl)imidazole from N(2)-formyl-N(1)-(5-phospho-D-ribosyl)glycinamide
Step 1 of 2: phosphoribosylformylglycinamidine synthase (EC 6.3.5.3). Genes: purL (A9J31_06175, A0A1A7R8C2)
  N(2)-formyl-N(1)-(5-phospho-beta-D-ribosyl)glycinamide + L-glutamine + ATP + H2O = 2-formamido-N(1)-(5-O-phospho-beta-D-ribosyl)acetamidine + L-glutamate + ADP + phosphate + H(+) [RHEA:17129]
Step 2 of 2: phosphoribosylformylglycinamidine cyclo-ligase (EC 6.3.3.1). Genes: purM (A9J31_06285, A0A1A7RBT9)
  2-formamido-N(1)-(5-O-phospho-beta-D-ribosyl)acetamidine + ATP = 5-amino-1-(5-phospho-beta-D-ribosyl)imidazole + ADP + phosphate + H(+) [RHEA:23032]

Sub-pathway: 5-amino-1-(5-phospho-D-ribosyl)imidazole-4-carboxylate from 5-amino-1-(5-phospho-D-ribosyl)imidazole (N5-CAIR route)
Step 1 of 2: 5-(carboxyamino)imidazole ribonucleotide synthase (EC 6.3.4.18). Genes: purK (A9J31_14510, A0A1A7RF37)
  5-amino-1-(5-phospho-beta-D-ribosyl)imidazole + hydrogencarbonate + ATP = 5-carboxyamino-1-(5-phospho-D-ribosyl)imidazole + ADP + phosphate + 2 H(+) [RHEA:19317]
Step 2 of 2: 5-(carboxyamino)imidazole ribonucleotide mutase (EC 5.4.99.18). Genes: purE (A9J31_14505, A0A1A7RBH8)
  5-carboxyamino-1-(5-phospho-D-ribosyl)imidazole + H(+) = 5-amino-1-(5-phospho-D-ribosyl)imidazole-4-carboxylate [RHEA:13193]

Sub-pathway: 5-amino-1-(5-phospho-D-ribosyl)imidazole-4-carboxamide from 5-amino-1-(5-phospho-D-ribosyl)imidazole-4-carboxylate
Step 1 of 2: phosphoribosylaminoimidazolesuccinocarboxamide synthase (EC 6.3.2.6). Genes: purC (A9J31_01240, A0A1A7RDX5)
  5-amino-1-(5-phospho-D-ribosyl)imidazole-4-carboxylate + L-aspartate + ATP = (2S)-2-[5-amino-1-(5-phospho-beta-D-ribosyl)imidazole-4-carboxamido]succinate + ADP + phosphate + 2 H(+) [RHEA:22628]
Step 2 of 2: adenylosuccinate lyase (EC 4.3.2.2). Genes: A9J31_14130 (A0A1A7RD56)
  N(6)-(1,2-dicarboxyethyl)-AMP = fumarate + AMP [RHEA:16853]
  (2S)-2-[5-amino-1-(5-phospho-beta-D-ribosyl)imidazole-4-carboxamido]succinate = 5-amino-1-(5-phospho-beta-D-ribosyl)imidazole-4-carboxamide + fumarate [RHEA:23920]

Sub-pathway: formate from 10-formyl-5,6,7,8-tetrahydrofolate
Step 1 of 1: formyltetrahydrofolate deformylase (EC 3.5.1.10). Genes: purU (A9J31_03720, A0A1A7RB70)
  (6R)-10-formyltetrahydrofolate + H2O = (6S)-5,6,7,8-tetrahydrofolate + formate + H(+) [RHEA:19833]
